A KEGG organism pathway
Organism: Neisseria cinerea (Prokaryotes > Bacteria > Betaproteobacteria > Neisseria)
Derived from the reference map by orthology, which does not show that the pathway is active here.

## Interactions and regulation (reference wiring, genes placed by orthology)
  Sulfate/Thiosulfate is linked to the complex of cysA + cysW + cysU + sbp (relation type not given).
  Thiamine is linked to the complex of potA_2 + potB + thiB (relation type not given).
  Fe3+ is linked to the complex of fbpC + fbpB + fbpA (relation type not given).
  L-Cystine is linked to the complex of tcyC + tcyB + NCTC10294_00432 [tcyA] (relation type not given).
  Lipoprotein is linked to the complex of lolD + lolE (relation type not given).
  Putrescine is linked to the complex of ydcV + potA_1 + potF_2/potD-1/potF_1 + potH (relation type not given).
  Lipopolysaccharide is linked to the complex of lptB + lptG + lptF (relation type not given).
  D-Methionine is linked to the complex of metN + metP + gna1946 (relation type not given).
  Phospholipid is linked to the complex of NCTC10294_01747 [mlaF] + mlaE + mlaC + mlaD + NCTC10294_01751 [mlaB] (relation type not given).

## Genes
  sbp (NCTC10294_00793): sulfate-binding protein [K02048]
  cysU (NCTC10294_00909): Sulfate transport system permease protein CysW [K02046]
  cysW (NCTC10294_00910): putative ABC transporter [K02047]
  cysA (NCTC10294_00911): ABC transporter ATP-binding protein [K02045; EC 7.3.2.3]
  fbpA (NCTC10294_00282): major ferric iron binding protein [K02012]
  fbpB (NCTC10294_00281): iron(III) ABC transporter permease [K02011]
  fbpC (NCTC10294_00280): iron-uptake permease ATP-binding protein [K02010; EC 7.2.2.7]
  thiB (NCTC10294_01592): putative solute-binding periplasmic protein [K02064]
  potB (NCTC10294_01349): putative transporter [K02063]
  potA_2 (NCTC10294_01363): ABC transporter ATP-binding protein [K02062; EC 7.6.2.15]
  potF_2 (NCTC10294_01074): ABC transporter periplasmic binding protein, polyamine [K11073]
  potD-1 (NCTC10294_01239): spermidine/putrescine ABC transporter substrate-binding protein [K11073]
  potF_1 (NCTC10294_00275): Spermidine/putrescine ABC transporter, periplasmic spermidine/putrescine-binding protein [K11073]
  ydcV (NCTC10294_00267): putative spermidine/putrescine transport system permease [K11074]
  potH (NCTC10294_00266): ABC transporter permease, polyamine [K11075]
  potA_1 (NCTC10294_00265): ABC transporter ATP-binding protein, polyamine [K11076; EC 7.6.2.16]
  mlaC (NCTC10294_01750): Periplasmic transport protein [K07323]
  mlaD (NCTC10294_01749): outer membrane transport protein [K02067]
  mlaE (NCTC10294_01748): ABC transporter inner membrane protein [K02066]
  NCTC10294_01751: NTP binding protein [K07122]
  NCTC10294_01747: ABC transporter ATP-binding protein [K02065]
  NCTC10294_00432: ABC transporter periplasmic binding protein, amino acid [K02424]
  tcyB (NCTC10294_00433): ABC transporter permease, amino acid [K10009]
  tcyC (NCTC10294_00434): ABC transporter ATP-binding protein, amino acid [K10010; EC 7.4.2.1]
  gna1946 (NCTC10294_01767): outer membrane lipoprotein GNA1946 [K02073]
  metP (NCTC10294_01766): ABC transporter permease [K02072]
  metN (NCTC10294_01765): ABC transporter ATP-binding protein [K02071]
  hbpA (NCTC10294_00168): Hemin-binding lipoprotein [K13893]
  yejB (NCTC10294_00636): Inner membrane ABC transporter permease protein yejB [K13894]
  yejE (NCTC10294_00635): Inner membrane ABC transporter permease protein yejE [K13895]
  gsiA (NCTC10294_00633): ABC transporter ATP-binding protein [K13896]
  lolE (NCTC10294_00708): lipoprotein releasing system transmembrane protein [K09808]
  lolD (NCTC10294_00709): putative lipoprotein releasing factor ATP-binding protein [K09810; EC 7.6.2.-]
  lptF (NCTC10294_01035): putative permease, YjgP/YjgQ family [K07091]
  lptG (NCTC10294_01036): putative permease [K11720]
  lptB (NCTC10294_00070): putative ABC transporter ATP-binding protein [K06861; EC 7.5.2.5]
  NCTC10294_00238: NosY [K19341]
  ybhF (NCTC10294_00237): ABC transporter ATP-binding protein [K19340]
  ftsX (NCTC10294_01569): Cell division protein ftsX-like protein [K09811]
  ftsE (NCTC10294_01568): ABC transporter ATP-binding protein [K09812]
  msbA (NCTC10294_01788): putative ABC transporter ATP-binding protein [K11085; EC 7.5.2.6]
  NCTC10294_01511: ABC transporter ATP-binding protein [K18893]
  macB (NCTC10294_00200): ABC transporter ATP-binding protein [K05685; EC 7.6.2.-]
  yddA_2 (NCTC10294_00767): ABC transporter ATP-binding protein [K02471]

This pathway is ABC transporters - Neisseria cinerea.
KEGG pathway ncz02010
Class: Environmental Information Processing > Membrane transport
